Ubiquinone and other terpenoid-quinone biosynthesis in Photobacterium phosphoreum
Subsystem of Photobacterium_phosphoreum_S22_bc18_testmultiplegenomes (TheMEMOLab/SalmonMicrobialGenomeAtlas_SMGA), a genome-scale metabolic model of Photobacterium phosphoreum. It holds 17 reactions and 17 genes.
The model file names no subsystems; reactions are grouped by the subsystem or pathway that their identifiers have in BiGG, VMH, KEGG or MetaCyc, so a group may be only a fragment of its pathway.

1. L tyrosine 2 oxoglutarate aminotransferase, EC 2.6.1.1, 2.6.1.5, 2.6.1.57
   2-Oxoglutarate + L-Tyrosine ⇌ L-Glutamate + 3-(4-Hydroxyphenyl)pyruvate  (cytosol)
   Genes: (Photobacterium_phosphoreum_S22_bc18__testmultiplegenomes.RAST.CDS.685 or Photobacterium_phosphoreum_S22_bc18__testmultiplegenomes.RAST.CDS.3443) or Photobacterium_phosphoreum_S22_bc18__testmultiplegenomes.RAST.CDS.481

2. chorismate pyruvate lyase 4 hydroxybenzoate forming, EC 4.1.3.40
   Chorismate → Pyruvate + 4-Hydroxybenzoate  (cytosol)
   Genes: Photobacterium_phosphoreum_S22_bc18__testmultiplegenomes.RAST.CDS.2483

3. all trans octaprenyl diphosphate 4 hydroxybenzoate 3 octaprenyltransferase, EC 2.5.1.-, 2.5.1.39
   4-Hydroxybenzoate + All-trans-Octaprenyl diphosphate → H+ + Diphosphate + 3-Octaprenyl-4-hydroxybenzoate  (cytosol)
   Genes: Photobacterium_phosphoreum_S22_bc18__testmultiplegenomes.RAST.CDS.2482

4. 3 octaprenyl 4 hydroxybenzoate carboxy lyase, EC 4.1.1.-
   H+ + 3-Octaprenyl-4-hydroxybenzoate → CO2 + 2-Octaprenylphenol  (cytosol)
   Genes: Photobacterium_phosphoreum_S22_bc18__testmultiplegenomes.RAST.CDS.2536

5. R04987, EC 1.14.13.-
   H+ + O2 + NADPH + 2-Octaprenylphenol → H2O + NADP+ + 2-Octaprenyl-6-hydroxyphenol  (cytosol)
   Genes: Photobacterium_phosphoreum_S22_bc18__testmultiplegenomes.RAST.CDS.2130

6. S adenosyl L methionine 3 all trans octaprenylbenzene 1 2 diol 2 O methyltransferase, EC 2.1.1.222
   S-Adenosyl-L-methionine + 2-Octaprenyl-6-hydroxyphenol ⇌ H+ + S-Adenosyl-L-homocysteine + 2-Octaprenyl-6-methoxyphenol  (cytosol)
   Genes: Photobacterium_phosphoreum_S22_bc18__testmultiplegenomes.RAST.CDS.575 or Photobacterium_phosphoreum_S22_bc18__testmultiplegenomes.RAST.CDS.575

7. R04989, EC 1.14.13.-
   O2 + NADPH + 2-Octaprenyl-6-methoxyphenol → H2O + H+ + NADP+ + 2-Octaprenyl-6-methoxy-1,4-benzoquinone  (cytosol)
   Genes: Photobacterium_phosphoreum_S22_bc18__testmultiplegenomes.RAST.CDS.2131

8. R_rxn03397, EC 2.1.1.201
   S-Adenosyl-L-methionine + 2-Octaprenyl-6-methoxy-1,4-benzoquinone → H+ + S-Adenosyl-L-homocysteine + 2-Octaprenyl-3-methyl-6-methoxy-1,4-benzoquinone  (cytosol)
   Genes: Photobacterium_phosphoreum_S22_bc18__testmultiplegenomes.RAST.CDS.2656

9. 2 Octaprenyl 3 methyl 6 methoxy 1 4 benzoquinone NADPH2 oxygen oxidoreductase, EC 1.14.13.-
   H+ + O2 + NADPH + 2-Octaprenyl-3-methyl-6-methoxy-1,4-benzoquinone → H2O + NADP+ + ocmhmxbq  (cytosol)
   Genes: Photobacterium_phosphoreum_S22_bc18__testmultiplegenomes.RAST.CDS.1937

10. R05614, EC 2.1.1.64
   S-Adenosyl-L-methionine + ocmhmxbq ⇌ H+ + S-Adenosyl-L-homocysteine + Ubiquinone-8  (cytosol)
   Genes: Photobacterium_phosphoreum_S22_bc18__testmultiplegenomes.RAST.CDS.575 or Photobacterium_phosphoreum_S22_bc18__testmultiplegenomes.RAST.CDS.575

11. solanesyl diphosphate 4 hydroxybenzoate nonaprenyltransferase, EC 2.5.1.39
   4-Hydroxybenzoate + atnodp → H+ + Diphosphate + nprnlhb  (cytosol)
   Genes: Photobacterium_phosphoreum_S22_bc18__testmultiplegenomes.RAST.CDS.2482

12. chorismate hydroxymutase, EC 5.4.4.2, 5.4.99.6
   Chorismate ⇌ Isochorismate  (cytosol)
   Genes: Photobacterium_phosphoreum_S22_bc18__testmultiplegenomes.RAST.CDS.1768 or Photobacterium_phosphoreum_S22_bc18__testmultiplegenomes.RAST.CDS.1768

13. 2 succinyl 5 enolpyruvyl 6 hydroxy 3 cyclohexene 1 carboxylate synthase, EC 2.2.1.9
   H+ + 2-Oxoglutarate + Isochorismate → CO2 + 2s5epchc  (cytosol)
   Genes: Photobacterium_phosphoreum_S22_bc18__testmultiplegenomes.RAST.CDS.1767

14. 2 succinyl 6 hydroxy 2 4 cyclohexadiene 1 carboxylate synthase, EC 4.2.99.20
   2s5epchc → Pyruvate + 2-Succinyl-6-hydroxy-2,4-cyclohexadiene-1-carboxylate  (cytosol)
   Genes: Photobacterium_phosphoreum_S22_bc18__testmultiplegenomes.RAST.CDS.1766

15. 1R 6R 6 hydroxy 2 succinylcyclohexa 2 4 diene 1 carboxylate hydrolyase 2 succinylbenzoate forming, EC 4.2.1.113
   2-Succinyl-6-hydroxy-2,4-cyclohexadiene-1-carboxylate → H2O + O-Succinylbenzoate  (cytosol)
   Genes: Photobacterium_phosphoreum_S22_bc18__testmultiplegenomes.RAST.CDS.1765

16. O Succinylbenzoate CoA ligase AMP forming, EC 6.2.1.26
   ATP + CoA + O-Succinylbenzoate → H+ + Diphosphate + AMP + O-Succinylbenzoyl-CoA  (cytosol)
   Genes: Photobacterium_phosphoreum_S22_bc18__testmultiplegenomes.RAST.CDS.1764

17. 4 2 carboxyphenyl 4 oxobutanoyl CoA dehydratase cyclizing, EC 4.1.3.36
   H+ + O-Succinylbenzoyl-CoA → H2O + dhnacoa  (cytosol)
   Genes: Photobacterium_phosphoreum_S22_bc18__testmultiplegenomes.RAST.CDS.970

Genes: Photobacterium_phosphoreum_S22_bc18__testmultiplegenomes.RAST.CDS.685, Photobacterium_phosphoreum_S22_bc18__testmultiplegenomes.RAST.CDS.3443, Photobacterium_phosphoreum_S22_bc18__testmultiplegenomes.RAST.CDS.481, Photobacterium_phosphoreum_S22_bc18__testmultiplegenomes.RAST.CDS.2483, Photobacterium_phosphoreum_S22_bc18__testmultiplegenomes.RAST.CDS.1768, Photobacterium_phosphoreum_S22_bc18__testmultiplegenomes.RAST.CDS.1764, Photobacterium_phosphoreum_S22_bc18__testmultiplegenomes.RAST.CDS.1765, Photobacterium_phosphoreum_S22_bc18__testmultiplegenomes.RAST.CDS.2536, Photobacterium_phosphoreum_S22_bc18__testmultiplegenomes.RAST.CDS.2130, Photobacterium_phosphoreum_S22_bc18__testmultiplegenomes.RAST.CDS.575, Photobacterium_phosphoreum_S22_bc18__testmultiplegenomes.RAST.CDS.2131, Photobacterium_phosphoreum_S22_bc18__testmultiplegenomes.RAST.CDS.2656, Photobacterium_phosphoreum_S22_bc18__testmultiplegenomes.RAST.CDS.2482, Photobacterium_phosphoreum_S22_bc18__testmultiplegenomes.RAST.CDS.1937, Photobacterium_phosphoreum_S22_bc18__testmultiplegenomes.RAST.CDS.970, Photobacterium_phosphoreum_S22_bc18__testmultiplegenomes.RAST.CDS.1767, Photobacterium_phosphoreum_S22_bc18__testmultiplegenomes.RAST.CDS.1766